A KEGG organism pathway
Organism: Arcanobacterium buesumense (Prokaryotes > Bacteria > Actinomycetota > Arcanobacterium)
Genes are placed on KEGG's reference pathway by orthology. The organism may not use every step.

[Reactions]
- Succinate + Quinone => Fumarate + Hydroquinone. Quinone + Succinate <=> Hydroquinone + Fumarate (R02164, EC 1.3.5.1). Catalysed by succinate dehydrogenase flavoprotein subunit: HC352_06885; succinate dehydrogenase iron-sulfur subunit: HC352_06880; succinate dehydrogenase cytochrome b subunit: HC352_06890.
- Ubiquinone + NADH + H+ => Ubiquinol + NAD+. Ubiquinone + NADH + H+ + 4 H+ <=> Ubiquinol + NAD+ + 4 H+ (R11945, EC 7.1.1.2). Catalysed by NADH-quinone oxidoreductase subunit A: HC352_01420; NADH-quinone oxidoreductase subunit B: HC352_01425; NADH-quinone oxidoreductase subunit C: HC352_01430; NADH-quinone oxidoreductase subunit D: HC352_01435; NADH-quinone oxidoreductase subunit E: nuoE (HC352_01440); NADH-quinone oxidoreductase subunit F: nuoF (HC352_01445); NADH-quinone oxidoreductase subunit G: HC352_01450; NADH-quinone oxidoreductase subunit H: nuoH (HC352_01455); NADH-quinone oxidoreductase subunit I: nuoI (HC352_01460); NADH-quinone oxidoreductase subunit J: HC352_01465; NADH-quinone oxidoreductase subunit K: nuoK (HC352_01470); NADH-quinone oxidoreductase subunit L: nuoL (HC352_01475); NADH-quinone oxidoreductase subunit M: HC352_01480; NADH-quinone oxidoreductase subunit N: nuoN (HC352_01485).

[Other genes on the map]
- HC352_06030: NAD(P)/FAD-dependent oxidoreductase [K03885; EC 1.6.5.9]
- HC352_05205: cytochrome ubiquinol oxidase subunit I [K00425; EC 7.1.1.7]
- cydB (HC352_05210): cytochrome d ubiquinol oxidase subunit II [K00426; EC 7.1.1.7]
- HC352_01780: F0F1 ATP synthase subunit alpha [K02111; EC 7.1.2.2, 7.2.2.1]
- atpD (HC352_01790): F0F1 ATP synthase subunit beta [K02112; EC 7.1.2.2, 7.2.2.1]
- HC352_01785: F0F1 ATP synthase subunit gamma [K02115]
- HC352_01775: F0F1 ATP synthase subunit delta [K02113]
- atpC (HC352_01795): ATP synthase F1 subunit epsilon [K02114]
- atpB (HC352_01760): F0F1 ATP synthase subunit A [K02108]
- atpF (HC352_01770): F0F1 ATP synthase subunit B [K02109]
- atpE (HC352_01765): ATP synthase F0 subunit C [K02110]
- HC352_01205: inorganic diphosphatase [K01507; EC 3.6.1.1]

The pathway described above: Oxidative phosphorylation - Arcanobacterium buesumense
KEGG pathway arca00190
Class: Metabolism > Energy metabolism

[Modules complete in this genome]
- NADH:quinone oxidoreductase, prokaryotes (M00144)
- F-type ATPase, prokaryotes and chloroplasts (M00157)
